Enzyme classification > EC_3 hydrolases > EC_3.2 glycosylase
Trifolium pratense, MapMan bin assignment (PLAZA 5.0)

Identifier: 50.3.2
Parent bin: Enzyme classification > EC_3 hydrolases

Genes assigned to this bin (241):
TPR.G7418 TPR.G17998 TPR.G9140 TPR.G28084 TPR.G3189 TPR.G38455 TPR.G9520 TPR.G20263 TPR.G959 TPR.G32924 TPR.G36539 TPR.G28236 TPR.G14934 TPR.G27803 TPR.G30969 TPR.G32109 TPR.G2950 TPR.G7125 TPR.G4469 TPR.G15781 TPR.G2463 TPR.G19 TPR.G33598 TPR.G26852 TPR.G17259
TPR.G17226 TPR.G2811 TPR.G30867 TPR.G19699 TPR.G2632 TPR.G24030 TPR.G7771 TPR.G3010 TPR.G28371 TPR.G6475 TPR.G3090 TPR.G34093 TPR.G26672 TPR.G26334 TPR.G15803 TPR.G22862 TPR.G30474 TPR.G39036 TPR.G35174 TPR.G12550 TPR.G39594 TPR.G3317 TPR.G8877 TPR.G29034 TPR.G11967
TPR.G13292 TPR.G34037 TPR.G40004 TPR.G39643 TPR.G33491 TPR.G25842 TPR.G28085 TPR.G23472 TPR.G1543 TPR.G28081 TPR.G32273 TPR.G21693 TPR.G8040 TPR.G37277 TPR.G28087 TPR.G34192 TPR.G31368 TPR.G27232 TPR.G2959 TPR.G16102 TPR.G35297 TPR.G35295 TPR.G13873 TPR.G22897 TPR.G964
TPR.G17368 TPR.G30808 TPR.G7691 TPR.G20947 TPR.G18465 TPR.G33055 TPR.G24530 TPR.G13338 TPR.G8882 TPR.G13754 TPR.G17501 TPR.G20673 TPR.G21079 TPR.G15030 TPR.G20179 TPR.G17380 TPR.G2216 TPR.G26506 TPR.G8554 TPR.G24038 TPR.G13278 TPR.G21952 TPR.G22310 TPR.G15312 TPR.G15655
TPR.G22266 TPR.G16455 TPR.G539 TPR.G17818 TPR.G33539 TPR.G22640 TPR.G24300 TPR.G21954 TPR.G40029 TPR.G25593 TPR.G22566 TPR.G3219 TPR.G35262 TPR.G37706 TPR.G11628 TPR.G33493 TPR.G3339 TPR.G26835 TPR.G39198 TPR.G38902 TPR.G36197 TPR.G13479 TPR.G33180 TPR.G33536 TPR.G8254
TPR.G791 TPR.G22858 TPR.G33501 TPR.G30958 TPR.G31244 TPR.G12137 TPR.G16307 TPR.G6551 TPR.G27045 TPR.G2934 TPR.G4621 TPR.G12808 TPR.G17351 TPR.G15035 TPR.G10340 TPR.G13265 TPR.G20282 TPR.G11437 TPR.G6044 TPR.G18833 TPR.G4751 TPR.G10361 TPR.G21578 TPR.G28369 TPR.G15680
TPR.G25534 TPR.G15779 TPR.G30870 TPR.G24685 TPR.G6060 TPR.G19680 TPR.G17363 TPR.G27811 TPR.G17385 TPR.G17211 TPR.G2528 TPR.G37880 TPR.G3042 TPR.G11059 TPR.G24025 TPR.G5860 TPR.G32745 TPR.G20261 TPR.G30130 TPR.G4010 TPR.G30614 TPR.G25644 TPR.G22265 TPR.G13217 TPR.G8716
TPR.G40097 TPR.G3003 TPR.G34244 TPR.G37634 TPR.G37158 TPR.G38321 TPR.G17347 TPR.G36490 TPR.G38695 TPR.G27367 TPR.G15091 TPR.G24336 TPR.G2513 TPR.G12379 TPR.G4140 TPR.G17247 TPR.G24737 TPR.G34002 TPR.G22639 TPR.G38885 TPR.G451 TPR.G9136 TPR.G40098 TPR.G10999 TPR.G19501
TPR.G15326 TPR.G4628 TPR.G15316 TPR.G28365 TPR.G26492 TPR.G5094 TPR.G40464 TPR.G12713 TPR.G21951 TPR.G17969 TPR.G34227 TPR.G19423 TPR.G27804 TPR.G9533 TPR.G24423 TPR.G24044 TPR.G26103 TPR.G5144 TPR.G33982 TPR.G10625 TPR.G28083 TPR.G15813 TPR.G28082 TPR.G37840 TPR.G1537
TPR.G12191 TPR.G29969 TPR.G22382 TPR.G29090 TPR.G38128 TPR.G17274 TPR.G14560 TPR.G12193 TPR.G10506 TPR.G3002 TPR.G17217 TPR.G14670 TPR.G3434 TPR.G1496 TPR.G4634 TPR.G17358
